Dimethylallyl diphosphate biosynthesis in Planobispora longispora

Class: Isoprenoid biosynthesis. Proteins placed by automatic annotation (unreviewed entries).

Sub-pathway: dimethylallyl diphosphate from (2E)-4-hydroxy-3-methylbutenyl diphosphate
Step 1 of 1: 4-hydroxy-3-methylbut-2-enyl diphosphate reductase (EC 1.17.7.4). Genes: ispH (Plo01_37600, A0A8J3RNF8)
  dimethylallyl diphosphate + 2 oxidized [2Fe-2S]-[ferredoxin] + H2O = (2E)-4-hydroxy-3-methylbut-2-enyl diphosphate + 2 reduced [2Fe-2S]-[ferredoxin] + 2 H(+) [RHEA:24825]
  isopentenyl diphosphate + 2 oxidized [2Fe-2S]-[ferredoxin] + H2O = (2E)-4-hydroxy-3-methylbut-2-enyl diphosphate + 2 reduced [2Fe-2S]-[ferredoxin] + 2 H(+) [RHEA:24488]

Sub-pathway: dimethylallyl diphosphate from isopentenyl diphosphate
Step 1 of 1: isopentenyl-diphosphate Delta-isomerase (EC 5.3.3.2). Genes: idi (Plo01_17600, A0A8J3W4Z2)
  isopentenyl diphosphate = dimethylallyl diphosphate [RHEA:23284]
